UMP biosynthesis via de novo pathway in Flaviaestuariibacter flavus

Class: Pyrimidine metabolism. Proteins placed by automatic annotation (unreviewed entries).

Sub-pathway: (S)-dihydroorotate from bicarbonate
Step 1 of 3: carbamoyl-phosphate synthase (glutamine-hydrolyzing) (EC 6.3.5.5); glutaminase (EC 3.5.1.2). Genes: carA (EPD60_14515, A0A4R1B7X3)
  hydrogencarbonate + L-glutamine + 2 ATP + H2O = carbamoyl phosphate + L-glutamate + 2 ADP + phosphate + 2 H(+) [RHEA:18633]
  L-glutamine + H2O = L-glutamate + NH4(+) [RHEA:15889]
Step 2 of 3: aspartate carbamoyltransferase (EC 2.1.3.2). Genes: pyrB (EPD60_00850, A0A4R1BNA0)
  carbamoyl phosphate + L-aspartate = N-carbamoyl-L-aspartate + phosphate + H(+) [RHEA:20013]

Sub-pathway: orotate from (S)-dihydroorotate (quinone route)
Step 1 of 1: dihydroorotate dehydrogenase (quinone) (EC 1.3.5.2). Genes: pyrD (EPD60_10330, A0A4R1BBJ2)
  (S)-dihydroorotate + a quinone = orotate + a quinol [RHEA:30187]

Sub-pathway: UMP from orotate
Step 1 of 2: orotate phosphoribosyltransferase (EC 2.4.2.10). Genes: pyrE (EPD60_00865, A0A4R1BNR6)
  orotidine 5'-phosphate + diphosphate = orotate + 5-phospho-alpha-D-ribose 1-diphosphate [RHEA:10380]
Step 2 of 2: orotidine-5'-phosphate decarboxylase (EC 4.1.1.23). Genes: pyrF (EPD60_04595, A0A4R1BJJ7)
  orotidine 5'-phosphate + H(+) = UMP + CO2 [RHEA:11596]
